Membrane Lipid Metabolism in Zimmermannella alba NBRC 15616
Subsystem of EMBL GEMs Zimmermannella alba NBRC 15616, a genome-scale metabolic model of Zimmermannella alba NBRC 15616. It holds 50 reactions and 6 genes.
The model file names no subsystems; reactions are grouped by the subsystem or pathway that their identifiers have in BiGG, VMH, KEGG or MetaCyc, so a group may be only a fragment of its pathway.

1. Acyl-CoA dehydrogenase (hexanoyl-CoA), EC 1.3.99.3
   Flavin adenine dinucleotide oxidized + Hexanoyl-CoA (n-C6:0CoA) <-> Flavin adenine dinucleotide reduced + Trans-Hex-2-enoyl-CoA  (cytosol)

2. 3-hydroxyacyl-CoA dehydratase (3-hydroxyhexanoyl-CoA), EC 4.2.1.74
   (S)-3-Hydroxyhexanoyl-CoA <-> H2O + Trans-Hex-2-enoyl-CoA  (cytosol)
   Genes: WP_066078909.1

3. Acyl-CoA dehydrogenase (octanoyl-CoA), EC 1.3.99.3
   Flavin adenine dinucleotide oxidized + Octanoyl-CoA (n-C8:0CoA) <-> Flavin adenine dinucleotide reduced + Trans-Oct-2-enoyl-CoA  (cytosol)

4. 3-hydroxyacyl-CoA dehydratase (3-hydroxyoctanoyl-CoA), EC 4.2.1.74
   (S)-3-Hydroxyoctanoyl-CoA <-> H2O + Trans-Oct-2-enoyl-CoA  (cytosol)
   Genes: WP_066078909.1

5. Acyl-CoA dehydrogenase (dodecanoyl-CoA), EC 1.3.99.3
   Dodecanoyl-CoA (n-C12:0CoA) + Flavin adenine dinucleotide oxidized -> Trans-Dodec-2-enoyl-CoA + Flavin adenine dinucleotide reduced  (cytosol)

6. 3-hydroxyacyl-CoA dehydratase (3-hydroxydodecanoyl-CoA), EC 4.2.1.74
   (S)-3-Hydroxydodecanoyl-CoA <-> Trans-Dodec-2-enoyl-CoA + H2O  (cytosol)
   Genes: WP_066078909.1

7. Acyl-CoA dehydrogenase (tetradecanoyl-CoA), EC 1.3.99.3
   Flavin adenine dinucleotide oxidized + Tetradecanoyl-CoA (n-C14:0CoA) <-> Flavin adenine dinucleotide reduced + Trans-Tetradec-2-enoyl-CoA  (cytosol)

8. 3-cis-2-trans-enoyl-CoA isomerase, EC 5.3.3.8
   Tetradecenoyl-CoA (n-C14:1CoA) <-> Trans-Tetradec-2-enoyl-CoA  (cytosol)
   Genes: WP_066078909.1

9. 3-hydroxyacyl-CoA dehydratase (3-hydroxytetradecanoyl-CoA), EC 4.2.1.74
   (S)-3-Hydroxytetradecanoyl-CoA <-> H2O + Trans-Tetradec-2-enoyl-CoA  (cytosol)
   Genes: WP_066078909.1

10. Acyl-CoA dehydrogenase (octadecanoyl-CoA)
   Flavin adenine dinucleotide oxidized + Stearoyl-CoA (n-C18:0CoA) <-> Flavin adenine dinucleotide reduced + Trans-Octadec-2-enoyl-CoA  (cytosol)

11. 3-cis-2-trans-enoyl-CoA isomerase, EC 5.3.3.8
   Octadecenoyl-CoA (n-C18:1CoA) <-> Trans-Octadec-2-enoyl-CoA  (cytosol)
   Genes: WP_066078909.1

12. 3-hydroxyacyl-CoA dehydratase (3-hydroxyoctadecanoyl-CoA), EC 4.2.1.134
   (S)-3-Hydroxyoctadecanoyl-CoA <-> H2O + Trans-Octadec-2-enoyl-CoA  (cytosol)
   Genes: WP_066078909.1

13. 3-cis-2-trans-enoyl-CoA isomerase, EC 5.3.3.8
   Hexadecenoyl-CoA (n-C16:1CoA) <-> Trans-Hexadec-2-enoyl-CoA  (cytosol)
   Genes: WP_066078909.1

14. Acyl-CoA dehydrogenase (hexadecanoyl-CoA), EC 1.3.99.3
   Flavin adenine dinucleotide oxidized + Palmitoyl-CoA (n-C16:0CoA) <-> Flavin adenine dinucleotide reduced + Trans-Hexadec-2-enoyl-CoA  (cytosol)

15. 3-hydroxyacyl-CoA dehydratase (3-hydroxyhexadecanoyl-CoA), EC 4.2.1.74
   (S)-3-Hydroxyhexadecanoyl-CoA <-> H2O + Trans-Hexadec-2-enoyl-CoA  (cytosol)
   Genes: WP_066078909.1

16. Acetyl-CoA C-acetyltransferase, EC 2.3.1.9
   2 Acetyl-CoA <-> Acetoacetyl-CoA + Coenzyme A  (cytosol)
   Genes: WP_066078911.1 or WP_066080833.1

17. 3-hydroxyacyl-CoA dehydrogenase (acetoacetyl-CoA), EC 1.1.1.35
   Acetoacetyl-CoA + H+ + Nicotinamide adenine dinucleotide - reduced <-> (S)-3-Hydroxybutanoyl-CoA + Nicotinamide adenine dinucleotide  (cytosol)
   Genes: WP_066078909.1

18. 3-hydroxyacyl-CoA dehydratase (3-hydroxybutanoyl-CoA), EC 4.2.1.55
   (S)-3-Hydroxybutanoyl-CoA <-> Crotonoyl-CoA + H2O  (cytosol)
   Genes: WP_066078909.1

19. 3-hydroxyacyl-CoA dehydrogenase (acetoacetyl-CoA), EC 1.1.1.35
   (S)-3-Hydroxybutanoyl-CoA + Nicotinamide adenine dinucleotide -> Acetoacetyl-CoA + H+ + Nicotinamide adenine dinucleotide - reduced  (cytosol)
   Genes: WP_066078909.1

20. 3-ketoacyl-CoA thiolase, EC 2.3.1.9
   Acetoacetyl-CoA + Coenzyme A -> 2 Acetyl-CoA  (cytosol)
   Genes: WP_066078911.1

21. Acetyl-CoA C-acyltransferase (butanoyl-CoA) (r), EC 2.3.1.9
   Acetyl-CoA + Butanoyl-CoA <-> 3-Oxohexanoyl-CoA + Coenzyme A  (cytosol)
   Genes: WP_066078911.1

22. 3-hydroxyacyl-CoA dehydrogenase (3-oxohexanoyl-CoA), EC 1.1.1.35
   3-Oxohexanoyl-CoA + H+ + Nicotinamide adenine dinucleotide - reduced <-> (S)-3-Hydroxyhexanoyl-CoA + Nicotinamide adenine dinucleotide  (cytosol)
   Genes: WP_066078909.1

23. 3-hydroxyacyl-CoA dehydrogenase (3-oxohexanoyl-CoA), EC 1.1.1.35
   (S)-3-Hydroxyhexanoyl-CoA + Nicotinamide adenine dinucleotide -> 3-Oxohexanoyl-CoA + H+ + Nicotinamide adenine dinucleotide - reduced  (cytosol)
   Genes: WP_066078909.1

24. Acetyl-CoA C-acyltransferase (hexanoyl-CoA) (r), EC 2.3.1.9
   Acetyl-CoA + Hexanoyl-CoA (n-C6:0CoA) <-> 3-Oxooctanoyl-CoA + Coenzyme A  (cytosol)
   Genes: WP_066078911.1

25. 3-hydroxyacyl-CoA dehydrogenase (3-oxooctanoyl-CoA), EC 1.1.1.35
   3-Oxooctanoyl-CoA + H+ + Nicotinamide adenine dinucleotide - reduced <-> (S)-3-Hydroxyoctanoyl-CoA + Nicotinamide adenine dinucleotide  (cytosol)
   Genes: WP_066078909.1

26. 3-hydroxyacyl-CoA dehydrogenase (3-oxooctanoyl-CoA), EC 1.1.1.35
   (S)-3-Hydroxyoctanoyl-CoA + Nicotinamide adenine dinucleotide -> 3-Oxooctanoyl-CoA + H+ + Nicotinamide adenine dinucleotide - reduced  (cytosol)
   Genes: WP_066078909.1

27. Acetyl-CoA C-acyltransferase (octanoyl-CoA) (r), EC 2.3.1.9
   Acetyl-CoA + Octanoyl-CoA (n-C8:0CoA) <-> 3-Oxodecanoyl-CoA + Coenzyme A  (cytosol)
   Genes: WP_066078911.1

28. 3-hydroxyacyl-CoA dehydrogenase (3-oxodecanoyl-CoA), EC 1.1.1.35
   3-Oxodecanoyl-CoA + H+ + Nicotinamide adenine dinucleotide - reduced <-> (S)-3-Hydroxydecanoyl-CoA + Nicotinamide adenine dinucleotide  (cytosol)
   Genes: WP_066078909.1

29. 3-hydroxyacyl-CoA dehydratase (3-hydroxydecanoyl-CoA), EC 4.2.1.74
   (S)-3-Hydroxydecanoyl-CoA <-> Trans-Dec-2-enoyl-CoA + H2O  (cytosol)
   Genes: WP_066078909.1

30. Acyl-CoA dehydrogenase (decanoyl-CoA), EC 1.3.99.3
   Decanoyl-CoA (n-C10:0CoA) + Flavin adenine dinucleotide oxidized <-> Trans-Dec-2-enoyl-CoA + Flavin adenine dinucleotide reduced  (cytosol)

31. 3-hydroxyacyl-CoA dehydrogenase (3-oxodecanoyl-CoA), EC 1.1.1.35
   (S)-3-Hydroxydecanoyl-CoA + Nicotinamide adenine dinucleotide -> 3-Oxodecanoyl-CoA + H+ + Nicotinamide adenine dinucleotide - reduced  (cytosol)
   Genes: WP_066078909.1

32. Acetyl-CoA C-acyltransferase (dodecanoyl-CoA) (r), EC 2.3.1.9
   Acetyl-CoA + Dodecanoyl-CoA (n-C12:0CoA) <-> 3-Oxotetradecanoyl-CoA + Coenzyme A  (cytosol)
   Genes: WP_066078911.1

33. 3-hydroxyacyl-CoA dehydrogenase (3-oxotetradecanoyl-CoA), EC 1.1.1.35
   3-Oxotetradecanoyl-CoA + H+ + Nicotinamide adenine dinucleotide - reduced <-> (S)-3-Hydroxytetradecanoyl-CoA + Nicotinamide adenine dinucleotide  (cytosol)
   Genes: WP_066078909.1

34. 3-hydroxyacyl-CoA dehydrogenase (3-oxotetradecanoyl-CoA), EC 1.1.1.35
   (S)-3-Hydroxytetradecanoyl-CoA + Nicotinamide adenine dinucleotide -> 3-Oxotetradecanoyl-CoA + H+ + Nicotinamide adenine dinucleotide - reduced  (cytosol)
   Genes: WP_066078909.1

35. Acetyl-CoA C-acyltransferase (tetradecanoyl-CoA) (r), EC 2.3.1.9
   Acetyl-CoA + Tetradecanoyl-CoA (n-C14:0CoA) <-> 3-Oxohexadecanoyl-CoA + Coenzyme A  (cytosol)
   Genes: WP_066078911.1

36. 3-hydroxyacyl-CoA dehydrogenase (3-oxohexadecanoyl-CoA), EC 1.1.1.35
   3-Oxohexadecanoyl-CoA + H+ + Nicotinamide adenine dinucleotide - reduced <-> (S)-3-Hydroxyhexadecanoyl-CoA + Nicotinamide adenine dinucleotide  (cytosol)
   Genes: WP_066078909.1

37. 3-hydroxyacyl-CoA dehydrogenase (3-oxohexadecanoyl-CoA), EC 1.1.1.35
   (S)-3-Hydroxyhexadecanoyl-CoA + Nicotinamide adenine dinucleotide -> 3-Oxohexadecanoyl-CoA + H+ + Nicotinamide adenine dinucleotide - reduced  (cytosol)
   Genes: WP_066078909.1

38. Acetyl-CoA acyltransferase (hexadecanoyl-CoA), (r)
   3-Oxooctadecanoyl-CoA + Coenzyme A <-> Acetyl-CoA + Palmitoyl-CoA (n-C16:0CoA)  (cytosol)
   Genes: WP_066078911.1

39. Acetyl-CoA carboxylase, EC 6.4.1.2
   Acetyl-CoA + ATP + Bicarbonate -> ADP + H+ + Malonyl-CoA + Phosphate  (cytosol)

40. Malonyl-CoA-ACP transacylase, EC 2.3.1.86
   Acyl carrier protein + Malonyl-CoA <-> Coenzyme A + Malonyl-[acyl-carrier protein]  (cytosol)
   Genes: WP_066078772.1

41. Beta-ketoacyl-ACP synthase, EC 2.3.1.86
   Acetyl-ACP + H+ + Malonyl-[acyl-carrier protein] -> Acyl carrier protein + Acetoacetyl-ACP + CO2  (cytosol)
   Genes: WP_066078766.1

42. Acetyl-CoA ACP transacylase, EC 2.3.1.86
   Acyl carrier protein + Acetyl-CoA <-> Acetyl-ACP + Coenzyme A  (cytosol)
   Genes: WP_066078766.1

43. Beta-ketoacyl-ACP synthase (2), EC 2.3.1.180
   Acetyl-CoA + H+ + Malonyl-[acyl-carrier protein] -> Acetoacetyl-ACP + CO2 + Coenzyme A  (cytosol)
   Genes: WP_066078766.1

44. 3-hydroxy-myristoyl-ACP synthesis
   Dodecanoyl-ACP (n-C12:0ACP) + 2 H+ + Malonyl-[acyl-carrier protein] + Nicotinamide adenine dinucleotide phosphate - reduced -> (R)-3-Hydroxytetradecanoyl-[acyl-carrier protein] + Acyl carrier protein + CO2 + Nicotinamide adenine dinucleotide phosphate  (cytosol)
   Genes: WP_066078766.1 and WP_066081920.1

45. Malonyl-ACP decarboxylase, EC 4.1.1.87
   H+ + Malonyl-[acyl-carrier protein] -> Acetyl-ACP + CO2  (cytosol)
   Genes: WP_066078766.1

46. Acetyl-CoA C-acyltransferase (decanoyl-CoA) (r), EC 2.3.1.9
   3-Oxododecanoyl-CoA + Coenzyme A -> Acetyl-CoA + Decanoyl-CoA (n-C10:0CoA)  (cytosol)
   Genes: WP_066078911.1

47. 3-hydroxyacyl-CoA dehydrogenase (3-oxododecanoyl-CoA), EC 1.1.1.35
   3-Oxododecanoyl-CoA + H+ + Nicotinamide adenine dinucleotide - reduced <-> (S)-3-Hydroxydodecanoyl-CoA + Nicotinamide adenine dinucleotide  (cytosol)
   Genes: WP_066078909.1

48. 3-hydroxyacyl-CoA dehydrogenase (3-oxododecanoyl-CoA), EC 1.1.1.35
   (S)-3-Hydroxydodecanoyl-CoA + Nicotinamide adenine dinucleotide -> 3-Oxododecanoyl-CoA + H+ + Nicotinamide adenine dinucleotide - reduced  (cytosol)
   Genes: WP_066078909.1

49. 3-hydroxyacyl-CoA dehydrogenase (3-oxooctadecanoyl-CoA), peroxisomal, EC 1.1.1.35
   3-Oxooctadecanoyl-CoA + H+ + Nicotinamide adenine dinucleotide - reduced <-> (S)-3-Hydroxyoctadecanoyl-CoA + Nicotinamide adenine dinucleotide  (cytosol)
   Genes: WP_066078909.1

50. 3-hydroxyacyl-CoA dehydrogenase (3-oxooctadecanoyl-CoA), EC 1.1.1.35
   (S)-3-Hydroxyoctadecanoyl-CoA + Nicotinamide adenine dinucleotide -> 3-Oxooctadecanoyl-CoA + H+ + Nicotinamide adenine dinucleotide - reduced  (cytosol)
   Genes: WP_066078909.1

Genes: WP_066078911.1, WP_066080833.1, WP_066078766.1, WP_066078909.1, WP_066081920.1, WP_066078772.1